MapMan bin: Solute transport > carrier-mediated transport > ZIP family > metal cation transporter (ZTP)
Species: Lotus japonicus
Database: MapMan bin assignment (PLAZA 5.0)
Identifier: 24.2.11.4
Parent bin: Solute transport > carrier-mediated transport > ZIP family

Genes assigned to this bin (2):
- Lj3g0004330
- Lj3g0009499
